Organism: Nocardiopsis algeriensis. Proteins placed by automatic annotation (unreviewed entries).

Sub-pathway: 7,8-dihydroneopterin triphosphate from GTP
Step 1 of 1: GTP cyclohydrolase I (EC 3.5.4.16). Genes: folE (FHS13_002844, A0A841IQE2)
  GTP + H2O = 7,8-dihydroneopterin 3'-triphosphate + formate + H(+) [RHEA:17473]

Pathway: 7,8-dihydroneopterin triphosphate biosynthesis (cofactor biosynthesis) in Nocardiopsis algeriensis.
